Erythritol degradation in Phyllobacterium sophorae

Class: Carbohydrate metabolism. Proteins placed by automatic annotation (unreviewed entries).

Member: L-erythrulose-1-phosphate isomerase (EC 5.3.1.33). Genes: tpiA (CU103_16805, A0A2P7B9S0)
  L-erythrulose 1-phosphate = D-erythrulose 4-phosphate [RHEA:49588]
